A KEGG organism pathway
Organism: Propithecus coquereli (Coquerel's sifaka) (Eukaryotes > Animals > Mammals > Primates)
Derived from the reference map by orthology, which does not show that the pathway is active here.

## Interactions and regulation (reference wiring, genes placed by orthology)
- Key: -> activation, -| inhibition, => induced expression, =| repressed expression, --- binding, -+- dissociation, ..> indirect effect, -/- lost interaction, ... state change.
- LIF -> LIFR/IL6ST
- LIFR/IL6ST -> JAK1/JAK3; GRB2; PIK3CA group (PIK3CA, PIK3CD, PIK3CB, PIK3R3, PIK3R2, PIK3R1)
- PIK3CA group -> AKT3/AKT1/AKT2 (indirect effect)
- GRB2 -> MAP2K1/MAP2K2 (indirect effect)
- MAP2K1/MAP2K2 -> MAPK1/MAPK3 (phosphorylation)
- MAPK1/MAPK3 -| TBX3
- TBX3 => NANOG
- NANOG => POU5F1
- POU5F1 => SOX2
- SOX2 => NANOG
- JAK1/JAK3 -> STAT3
- STAT3 => KLF4; MYC
- KLF4 => SOX2
- INHBA group (INHBA, INHBB, INHBC, INHBE) -> ACVR1B group (ACVR1B, ACVR1C, ACVR2A, ACVR2B)
- ACVR1B group -> SMAD2/SMAD3
- NODAL -> ACVR1B group
- BMP4 -> BMPR1A group (BMPR1A, BMPR1B, ACVR1, BMPR2)
- BMPR1A group -> SMAD1/SMAD5/SMAD9
- BMPR1A group -| MAPK1/MAPK3; MAPK14 group (MAPK14, MAPK13, MAPK12, MAPK11) (indirect effect)
- SMAD1/SMAD5/SMAD9 => DUSP9; ID1 group (ID1, ID2, ID3, ID4)
- SMAD1/SMAD5/SMAD9 --- SMAD4
- DUSP9 -| MAPK1/MAPK3
- WNT1 group (WNT1, WNT2B, WNT2, WNT3A, WNT3, WNT4, WNT5A, WNT5B, WNT6, WNT7A, WNT8A, WNT8B, WNT9A, WNT9B, WNT10A, WNT10B, WNT11, WNT16, 105822738 [WNT7]) -> FZD2 group (FZD2, FZD3, FZD4, FZD8, FZD5, FZD6, FZD7, FZD1, FZD9, FZD10)
- FZD2 group -> DVL3/DVL2/DVL1
- DVL3/DVL2/DVL1 -| GSK3B
- GSK3B -| CTNNB1 (phosphorylation)
- CTNNB1 -| TCF3
- TCF3 =| ESRRB
- the complex of APC2/APC + AXIN1/AXIN2 + CTNNB1 -> TCF7
- SMAD2/SMAD3 --- SMAD4
- FGF2 -> FGFR1 group (FGFR1, FGFR2, FGFR3, FGFR4)
- FGFR1 group -> HRAS/KRAS/NRAS; PIK3CA group
- HRAS/KRAS/NRAS -> RAF1
- RAF1 -> MAP2K1/MAP2K2 (phosphorylation)
- IGF1 -> IGF1R
- IGF1R -> PIK3CA group
- WNT1 group -> FZD2 group
- GSK3B -| MYC (phosphorylation)

## Genes
- WNT2B (105810592): protein Wnt-2b isoform X1 [K00182]
- WNT2 (105817130): protein Wnt-2 [K00182]
- WNT3A (105808139): protein Wnt-3a [K00312]
- WNT3 (105819079): proto-oncogene Wnt-3 [K00312]
- WNT4 (105815675): protein Wnt-4 [K00408]
- WNT5A (105810548): protein Wnt-5a isoform X1 [K00444]
- WNT5B (105812910): protein Wnt-5b [K00444]
- WNT6 (105808766): protein Wnt-6 [K00445]
- 105822738: wingless-type MMTV integration site family, member 7 [K00572]
- WNT7A (105826841): protein Wnt-7a [K00572]
- WNT8A (105812010): protein Wnt-8a isoform X1 [K00714]
- WNT8B (105824291): protein Wnt-8b [K00714]
- PIK3CA (105806240): LOW QUALITY PROTEIN: phosphatidylinositol 4,5-bisphosphate 3-kinase catalytic subunit alpha isoform [K00922; EC 2.7.1.153]
- PIK3CD (105824997): phosphatidylinositol 4,5-bisphosphate 3-kinase catalytic subunit delta isoform [K00922; EC 2.7.1.153]
- PIK3CB (105826540): phosphatidylinositol 4,5-bisphosphate 3-kinase catalytic subunit beta isoform [K00922; EC 2.7.1.153]
- WNT9A (105808138): protein Wnt-9a isoform X1 [K01064]
- WNT9B (105819075): protein Wnt-9b [K01064]
- WNT10A (105808762): protein Wnt-10a [K01357]
- WNT10B (105815903): protein Wnt-10b [K01357]
- WNT11 (105811413): protein Wnt-11 [K01384]
- WNT16 (105817162): protein Wnt-16 isoform X1 [K01558]
- APC2 (105811299): adenomatous polyposis coli protein 2 [K02085]
- APC (105822551): adenomatous polyposis coli protein [K02085]
- CTNNB1 (105825335): catenin beta-1 [K02105]
- AXIN1 (105822607): axin-1 isoform X1 [K02157]
- FZD2 (105822110): frizzled-2 [K02235]
- FZD3 (105818818): frizzled-3 [K02329]
- DVL3 (105807364): segment polarity protein dishevelled homolog DVL-3 isoform X1 [K02353]
- DVL2 (105819434): segment polarity protein dishevelled homolog DVL-2 isoform X1 [K02353]
- DVL1 (105820951): segment polarity protein dishevelled homolog DVL-1 isoform X1 [K02353]
- FZD4 (105808252): frizzled-4 [K02354]
- FZD8 (105823667): frizzled-8 [K02375]
- FZD5 (105823952): frizzled-5 [K02375]
- FZD6 (105809796): frizzled-6 isoform X1 [K02376]
- FZD7 (105819437): frizzled-7 [K02432]
- FZD1 (105826277): frizzled-1 [K02432]
- TCF7 (105816027): transcription factor 7 isoform X1 [K02620]
- PIK3R3 (105814042): phosphatidylinositol 3-kinase regulatory subunit gamma [K02649]
- PIK3R2 (105818191): phosphatidylinositol 3-kinase regulatory subunit beta [K02649]
- PIK3R1 (105826612): phosphatidylinositol 3-kinase regulatory subunit alpha isoform X1 [K02649]
- HRAS (105816561): GTPase HRas isoform X1 [K02833]
- FZD9 (105807089): frizzled-9 [K02842]
- FZD10 (105821032): frizzled-10 [K02842]
- GSK3B (105806400): glycogen synthase kinase-3 beta [K03083; EC 2.7.11.26]
- WNT1 (105817598): proto-oncogene Wnt-1 [K03209]
- FGFR1 (105815854): fibroblast growth factor receptor 1 isoform X1 [K04362; EC 2.7.10.1]
- GRB2 (105824793): growth factor receptor-bound protein 2 [K04364]
- RAF1 (105819002): RAF proto-oncogene serine/threonine-protein kinase isoform X1 [K04366; EC 2.7.11.1]
- MAP2K1 (105810783): dual specificity mitogen-activated protein kinase kinase 1 [K04368; EC 2.7.12.2]
- MAP2K2 (105811965): dual specificity mitogen-activated protein kinase kinase 2 [K04369; EC 2.7.12.2]
- MAPK1 (105810199): mitogen-activated protein kinase 1 [K04371; EC 2.7.11.24]
- MAPK3 (105823104): mitogen-activated protein kinase 3 [K04371; EC 2.7.11.24]
- MYC (105811323): myc proto-oncogene protein [K04377]
- AXIN2 (105824685): axin-2 [K04385]
- MAPK14 (105812191): mitogen-activated protein kinase 14 [K04441; EC 2.7.11.24]
- MAPK13 (105812227): mitogen-activated protein kinase 13 [K04441; EC 2.7.11.24]
- MAPK12 (105813949): mitogen-activated protein kinase 12 [K04441; EC 2.7.11.24]
- MAPK11 (105813961): mitogen-activated protein kinase 11 isoform X1 [K04441; EC 2.7.11.24]
- AKT3 (105810397): RAC-gamma serine/threonine-protein kinase isoform X1 [K04456; EC 2.7.11.1]
- AKT1 (105812606): RAC-alpha serine/threonine-protein kinase [K04456; EC 2.7.11.1]
- AKT2 (105820591): RAC-beta serine/threonine-protein kinase [K04456; EC 2.7.11.1]
- SMAD2 (105808878): mothers against decapentaplegic homolog 2 [K04500]
- SMAD4 (105816381): mothers against decapentaplegic homolog 4 [K04501]
- BMP4 (105825859): bone morphogenetic protein 4 [K04662]
- NODAL (105821913): nodal homolog [K04666]
- INHBA (105818510): inhibin beta A chain [K04667]
- ACVR2A (105822230): activin receptor type-2A [K04670; EC 2.7.11.30]
- BMPR2 (105819430): bone morphogenetic protein receptor type-2 [K04671; EC 2.7.11.30]
- BMPR1A (105815973): bone morphogenetic protein receptor type-1A [K04673; EC 2.7.11.30]
- ACVR1 (105807400): activin receptor type-1 [K04675; EC 2.7.11.30]
- SMAD1 (105822999): mothers against decapentaplegic homolog 1 [K04676]
- ID1 (105804966): DNA-binding protein inhibitor ID-1 [K04680]
- STAT3 (105820249): signal transducer and activator of transcription 3 isoform X1 [K04692]
- LIFR (105814497): leukemia inhibitory factor receptor [K05058]
- IL6ST (105819129): interleukin-6 receptor subunit beta isoform X1 [K05060]
- IGF1R (105809892): insulin-like growth factor 1 receptor [K05087; EC 2.7.10.1]
- FGFR2 (105808669): fibroblast growth factor receptor 2 [K05093; EC 2.7.10.1]
- FGFR3 (105826215): fibroblast growth factor receptor 3 isoform X1 [K05094; EC 2.7.10.1]
- FGFR4 (105823513): fibroblast growth factor receptor 4 [K05095; EC 2.7.10.1]
- LIF (105821284): leukemia inhibitory factor [K05419]
- IGF1 (105815122): insulin-like growth factor I [K05459]
- KRAS (105807545): GTPase KRas [K07827]
- NRAS (105810591): GTPase NRas [K07828]
- ONECUT1 (105821324): hepatocyte nuclear factor 6 [K08026]
- PAX6 (105814594): paired box protein Pax-6 isoform X1 [K08031]
- ESRRB (105819803): steroid hormone receptor ERR2 [K08553]
- TCF3 (105811283): transcription factor E2-alpha isoform X1 [K09063]
- HAND1 (105817489): heart- and neural crest derivatives-expressed protein 1 [K09071]
- NEUROG1 (105816024): neurogenin-1 [K09081]
- REST (105807685): RE1-silencing transcription factor [K09222]
- HOXA1 (105807336): homeobox protein Hox-A1 [K09301]
- HOXD1 (105815534): homeobox protein Hox-D1 [K09301]
- HOXB1 (105823764): homeobox protein Hox-B1 [K09301]
- OTX1 (105806122): homeobox protein OTX1 [K09326]
- HESX1 (105815094): LOW QUALITY PROTEIN: homeobox expressed in ES cells 1 [K09354]
- POU5F1 (105817295): POU domain, class 5, transcription factor 1 isoform X1 [K09367]
- ISL1 (105819111): insulin gene enhancer protein ISL-1 [K09370]
- ZFHX3 (105823417): zinc finger homeobox protein 3 [K09378]
- NANOG (105805017): homeobox protein NANOG [K10164]
- TBX3 (105825586): T-box transcription factor TBX3 [K10177]
- RIF1 (105822427): telomere-associated protein RIF1 [K11138]
- JAK1 (105806352): tyrosine-protein kinase JAK1 [K11217; EC 2.7.10.2]
- JAK3 (105818130): tyrosine-protein kinase JAK3 isoform X1 [K11218; EC 2.7.10.2]
- KAT6A (105819692): histone acetyltransferase KAT6A [K11305; EC 2.3.1.48]
- SETDB1 (105821953): histone-lysine N-methyltransferase SETDB1 isoform X1 [K11421; EC 2.1.1.366]
- BMI1 (105810344): polycomb complex protein BMI-1 isoform X1 [K11459]
- PCGF2 (105824822): polycomb group RING finger protein 2 isoform X1 [K11460]
- PCGF6 (105824288): polycomb group RING finger protein 6 isoform X1 [K11470]
- JARID2 (105809455): protein Jumonji isoform X1 [K11478]
- PCGF1 (105821493): polycomb group RING finger protein 1 isoform X1 [K11487]
- PCGF3 (105825799): polycomb group RING finger protein 3 [K11488]
- PCGF5 (105822715): polycomb group RING finger protein 5 isoform X1 [K11489]
- ACVR1B (105818480): activin receptor type-1B [K13567; EC 2.7.11.30]
- ACVR1C (105807389): activin receptor type-1C isoform X1 [K13568; EC 2.7.11.30]
- BMPR1B (105812669): bone morphogenetic protein receptor type-1B isoform X1 [K13578; EC 2.7.11.30]
- ACVR2B (105813950): activin receptor type-2B [K13596; EC 2.7.11.30]
- SMARCAD1 (105812656): SWI/SNF-related matrix-associated actin-dependent regulator of chromatin subfamily A containing DEAD/H box 1 [K14439; EC 5.6.2.-]
- MEIS1 (105806153): homeobox protein Meis1 isoform X1 [K15613]
- SMAD5 (105812042): mothers against decapentaplegic homolog 5 [K16790]
- SMAD9 (105810126): mothers against decapentaplegic homolog 9 [K16791]
- SOX2 (105807603): transcription factor SOX-2 [K16796]
- ID2 (105806746): DNA-binding protein inhibitor ID-2 [K17693]
- ID3 (105815700): DNA-binding protein inhibitor ID-3 [K17694]
- ID4 (105805734): DNA-binding protein inhibitor ID-4 [K17695]
- KLF4 (105805617): Krueppel-like factor 4 isoform X1 [K17846]
- MYF5 (105819964): myogenic factor 5 [K18484]
- ZIC3 (105819266): zinc finger protein ZIC 3 [K18487]
- DLX5 (105813041): homeobox protein DLX-5 [K18489]
- LHX5 (105825602): LIM/homeobox protein Lhx5 [K18493]
- FGF2 (105815256): fibroblast growth factor 2 [K18497]
- DUSP9 (105824526): dual specificity protein phosphatase 9 [K18498; EC 3.1.3.16, 3.1.3.48]
- SKIL (105806948): Ski-like protein [K18499]
- INHBB (105810657): inhibin beta B chain [K22687]
- INHBC (105818509): inhibin beta C chain [K22688]
- INHBE (105818526): inhibin beta E chain [K22689]
- SMAD3 (105821424): mothers against decapentaplegic homolog 3 isoform X1 [K23605]

This pathway is Signaling pathways regulating pluripotency of stem cells - Propithecus coquereli (Coquerel's sifaka).
KEGG pathway pcoq04550
Class: Cellular Processes > Cellular community - eukaryotes

Pluripotent stem cells (PSCs) are basic cells with an indefinite self-renewal capacity and the potential to generate all the cell types of the three germinal layers. The types of PSCs known to date include embryonic stem (ES) and induced pluripotent stem (iPS) cells. ES cells are derived from the inner cell mass (ICM) of blastocyst-stage embryos. iPS cells are generated by reprogramming somatic cells back to pluripotent state with defined reprogramming factors, Oct4, Sox2, Klf4 and c-Myc (also known as Yamanaka factors). PSCs including ES cells and iPS cells are categorized into two groups by their morphology, gene expression profile and external signal dependence. Conventional mouse-type ES/iPS cells are called 'naive state' cells. They are mainly maintained under the control of LIF and BMP signaling. On the other hand, human-type ES/iPS cells, which are in need of Activin and FGF signaling, are termed 'primed state'. However, these signaling pathways converge towards the activation of a core transcriptional network that is similar in both groups and involves OCt4, Nanog and Sox2. The three transcription factors and their downstream target genes coordinately promote self-renewal and pluripotency.
